Organism: Aeromonas salmonicida sub salmonicida A449, genome GCF_000196395.1 (Gammaproteobacteria); 12 of 16 orthologous groups of one pathway present.

- GltA, Citrate synthase (COG0372; EC 2.3.3.16): ASA_RS10205 (WP_011898699.1, 375 aa), ASA_RS11800 (WP_005310891.1, 428 aa)
- AcnB, Aconitase B (COG1049; EC 4.2.1.3): ASA_RS02255 (WP_005314139.1, 865 aa)
- Icd, Isocitrate dehydrogenase (COG0538; EC 1.1.1.42): ASA_RS14670 (WP_005312750.1, 417 aa)
- LeuB, Isocitrate dehydrogenase (COG0473; EC 1.1.1.42): ASA_RS15830 (WP_005312009.1, 335 aa), ASA_RS16945 (WP_005311590.1, 361 aa)
- SucA, 2-oxoglutarate dehydrogenase complex, dehydrogenase (E1) component (COG0567; EC 1.2.4.2): ASA_RS11775 (WP_005310901.1, 936 aa)
- SucD, Succinyl-CoA synthetase, alpha subunit (COG0074; EC 6.2.1.5): ASA_RS11760 (WP_005310908.1, 290 aa)
- SucC, Succinyl-CoA synthetase, beta subunit (COG0045; EC 6.2.1.5): ASA_RS11765 (WP_005310904.1, 388 aa)
- SdhA, Succinate dehydrogenase, flavoprotein subunit (COG1053; EC 1.3.5.1): ASA_RS05600 (WP_005317201.1, 594 aa), ASA_RS11785 (WP_034524204.1, 588 aa)
- SdhB/FrdB, Succinate dehydrogenase, Fe-S protein subunit (COG0479; EC 1.3.5.1): ASA_RS05595 (WP_005317203.1, 244 aa), ASA_RS11780 (WP_005310899.1, 238 aa)
- TtdA, Fumarate hydratase class I, N-terminal domain (COG1951; EC 4.2.1.2): ASA_RS11455 (WP_005311025.1, 507 aa)
- FumA, Fumarate hydratase class I, C-terminal domain (COG1838; EC 4.2.1.2): ASA_RS11455 (WP_005311025.1, 507 aa)
- Mdh, Malate dehydrogenase (COG0039; EC 1.1.1.37): ASA_RS03400 (WP_005313534.1, 311 aa)
Not found in this genome: AcnA (COG1048), IcdM (COG2838), FumC (COG0114), AllD (COG2055)

Pathway or system: TCA cycle.
